A KEGG organism pathway
Organism: Echinops telfairi (small Madagascar hedgehog) (Eukaryotes > Animals > Mammals > other Eutheria)
Derived from the reference map by orthology, which does not show that the pathway is active here.

[Reaction sequence 1]
1) Ammonia => Carbamoyl phosphate. 2 ATP + Ammonia + CO2 + H2O <=> 2 ADP + Orthophosphate + Carbamoyl phosphate (R00149, EC 6.3.4.16). Catalysed by carbamoyl-phosphate synthase (ammonia): CPS1 (101651869).
2) Carbamoyl phosphate + L-Ornithine => L-Citrulline. Carbamoyl phosphate + L-Ornithine <=> Orthophosphate + L-Citrulline (R01398, EC 2.1.3.3). Catalysed by ornithine carbamoyltransferase: OTC (101642101).
3) L-Citrulline + L-Aspartate => N-(L-Arginino)succinate. ATP + L-Citrulline + L-Aspartate <=> AMP + Diphosphate + N-(L-Arginino)succinate (R01954, EC 6.3.4.5). Catalysed by argininosuccinate synthase: ASS1 (101660926).
4) N-(L-Arginino)succinate => L-Arginine + Fumarate. N-(L-Arginino)succinate <=> Fumarate + L-Arginine (R01086, EC 4.3.2.1). Catalysed by argininosuccinate lyase: ASL (101639417).
5) L-Arginine => L-Ornithine + Urea. L-Arginine + H2O <=> L-Ornithine + Urea (R00551, EC 3.5.3.1). Catalysed by arginase: ARG2 (101640125), ARG1 (101658013).

[Reaction sequence 2 (genes listed for only part of it)]
1) Ammonia => L-Glutamine. ATP + L-Glutamate + Ammonia <=> ADP + Orthophosphate + L-Glutamine (R00253, EC 6.3.1.2). Catalysed by glutamine synthetase: GLUL (105978980).
2) L-Glutamine => Carbamoyl phosphate. 2 ATP + L-Glutamine + HCO3- + H2O <=> 2 ADP + Orthophosphate + L-Glutamate + Carbamoyl phosphate (R00575, EC 6.3.5.5). Catalysed by carbamoyl-phosphate synthase / aspartate carbamoyltransferase / dihydroorotase: CAD (101650987).
3) Carbamoyl phosphate => L-Citrulline. Reaction R01398 (OTC), as in step 2 of reaction sequence 1.
4) L-Citrulline => N-(L-Arginino)succinate. Reaction R01954 (ASS1), as in step 3 of reaction sequence 1.
5) N-(L-Arginino)succinate => L-Arginine. Reaction R01086 (ASL), as in step 4 of reaction sequence 1.
6) L-Arginine => CO2 + Ammonia. Reaction R13308. No gene is listed for this step.

[Further reactions]
- L-Glutamate => N-Acetyl-L-glutamate. Acetyl-CoA + L-Glutamate <=> CoA + N-Acetyl-L-glutamate (R00259, EC 2.3.1.1). Catalysed by N-acetylglutamate synthase: NAGS (101639107).
- N-Acetylornithine => L-Ornithine. N-Acetylornithine + H2O <=> Acetate + L-Ornithine (R00669, EC 3.5.1.14). Catalysed by aminoacylase: ACY1 (101642516).
- L-Glutamate <=> Ammonia. L-Glutamate + NAD+ + H2O <=> 2-Oxoglutarate + Ammonia + NADH + H+ (R00243, EC 1.4.1.3). Catalysed by glutamate dehydrogenase (NAD(P)+): GLUD1 (101652855), 101659860.
- L-Glutamate <=> Ammonia. L-Glutamate + NADP+ + H2O <=> 2-Oxoglutarate + Ammonia + NADPH + H+ (R00248, EC 1.4.1.3). Catalysed by glutamate dehydrogenase (NAD(P)+): GLUD1, 101659860.
- L-Arginine <=> L-Citrulline. 2 L-Arginine + 4 Oxygen + 3 NADPH + 3 H+ <=> 2 Nitric oxide + 2 L-Citrulline + 3 NADP+ + 4 H2O (R00557, EC 1.14.13.39). Catalysed by nitric-oxide synthase, brain: NOS1 (101649945); nitric-oxide synthase, inducible: NOS2 (101657111); nitric-oxide synthase, endothelial: NOS3 (101644765).
- L-Glutamine => Ammonia. L-Glutamine + H2O <=> L-Glutamate + Ammonia (R00256, EC 3.5.1.2, 6.3.5.5). Catalysed by glutaminase: GLS (101656356), GLS2 (101660654); carbamoyl-phosphate synthase / aspartate carbamoyltransferase / dihydroorotase: CAD.
- 2-Oxoglutarate => L-Glutamate. L-Alanine + 2-Oxoglutarate <=> Pyruvate + L-Glutamate (R00258, EC 2.6.1.2). Catalysed by alanine transaminase: GPT (101639357), GPT2 (101643182).
- 2-Oxoglutarate => L-Glutamate. L-Aspartate + 2-Oxoglutarate <=> Oxaloacetate + L-Glutamate (R00355, EC 2.6.1.1). Catalysed by aspartate aminotransferase, cytoplasmic: GOT1L1 (101645666), GOT1 (101641395).

[Compounds on the reference map, across all species]
CO2; Ammonia; L-Glutamate; 2-Oxoglutarate; L-Aspartate; L-Arginine; L-Glutamine; L-Ornithine; Urea; Fumarate; Carbamoyl phosphate; L-Citrulline; N-Acetylornithine; N-Acetyl-L-glutamate; Urea-1-carboxylate; N-Acetyl-L-glutamate 5-semialdehyde; N-(L-Arginino)succinate; N-Acetyl-L-glutamate 5-phosphate; N-Acetyl-L-citrulline; LysW-L-glutamate; LysW-L-glutamyl 5-phosphate; LysW-L-glutamate 5-semialdehyde; LysW-L-ornithine

This pathway is Arginine biosynthesis - Echinops telfairi (small Madagascar hedgehog).
KEGG pathway etf00220
Class: Metabolism > Amino acid metabolism

[Modules complete in this genome]
- Urea cycle (M00029)
- Arginine biosynthesis, ornithine => arginine (M00844)

[Related pathways]
- Citrate cycle (TCA cycle); Pyrimidine metabolism; Alanine, aspartate and glutamate metabolism; Arginine and proline metabolism; D-Amino acid metabolism; Nitrogen metabolism
